Organism: Sequoiadendron giganteum
Source: MapMan bin assignment (PLAZA 5.0)

N-degron pathways (40):
SEGI_00420 SEGI_01130 SEGI_01566 SEGI_01833 SEGI_02131 SEGI_05451 SEGI_05872 SEGI_06246 SEGI_06740 SEGI_06866 SEGI_08024 SEGI_09585 SEGI_11490 SEGI_12556 SEGI_15505 SEGI_15541 SEGI_16312 SEGI_19081 SEGI_20889 SEGI_22005 SEGI_22097 SEGI_23374 SEGI_24402 SEGI_24950 SEGI_25678
SEGI_26055 SEGI_28086 SEGI_28168 SEGI_28443 SEGI_29981 SEGI_31233 SEGI_32785 SEGI_33113 SEGI_33236 SEGI_33732 SEGI_36024 SEGI_36118 SEGI_36656 SEGI_38841 SEGI_40640

Conjugation (334):
SEGI_29610 SEGI_03445 SEGI_32306 SEGI_00358 SEGI_11630 SEGI_35697 SEGI_00865 SEGI_19833 SEGI_34973 SEGI_28784 SEGI_14723 SEGI_24048 SEGI_05667 SEGI_13835 SEGI_28500 SEGI_29090 SEGI_32380 SEGI_33385 SEGI_15805 SEGI_16078 SEGI_13633 SEGI_04144 SEGI_32419 SEGI_39169 SEGI_40310
SEGI_36093 SEGI_09521 SEGI_04250 SEGI_36172 SEGI_06425 SEGI_20448 SEGI_26713 SEGI_13364 SEGI_01980 SEGI_10475 SEGI_33339 SEGI_28062 SEGI_11041 SEGI_15866 SEGI_41103 SEGI_10423 SEGI_35885 SEGI_10078 SEGI_04180 SEGI_39447 SEGI_22411 SEGI_22399 SEGI_10308 SEGI_37915 SEGI_26522
SEGI_09269 SEGI_33193 SEGI_02546 SEGI_37591 SEGI_05429 SEGI_15571 SEGI_21739 SEGI_16037 SEGI_27790 SEGI_25487 SEGI_15605 SEGI_19938 SEGI_41248 SEGI_15790 SEGI_24003 SEGI_11214 SEGI_26941 SEGI_41336 SEGI_14364 SEGI_25826 SEGI_17518 SEGI_04922 SEGI_13345 SEGI_06688 SEGI_30490
SEGI_22057 SEGI_30836 SEGI_00984 SEGI_35293 SEGI_31891 SEGI_21751 SEGI_10636 SEGI_30162 SEGI_29128 SEGI_34774 SEGI_25482 SEGI_39983 SEGI_04185 SEGI_27610 SEGI_27764 SEGI_11922 SEGI_12827 SEGI_25275 SEGI_15742 SEGI_11328 SEGI_02586 SEGI_35494 SEGI_30924 SEGI_40219 SEGI_16938
SEGI_36291 SEGI_21367 SEGI_09453 SEGI_07953 SEGI_39631 SEGI_15967 SEGI_09591 SEGI_06938 SEGI_24231 SEGI_35411 SEGI_03624 SEGI_23822 SEGI_04563 SEGI_03578 SEGI_37111 SEGI_38593 SEGI_36055 SEGI_01952 SEGI_31221 SEGI_41615 SEGI_08991 SEGI_09375 SEGI_19178 SEGI_03379 SEGI_21869
SEGI_32408 SEGI_11958 SEGI_20366 SEGI_29821 SEGI_30300 SEGI_05883 SEGI_22957 SEGI_02103 SEGI_05796 SEGI_16989 SEGI_09649 SEGI_34093 SEGI_37684 SEGI_36644 SEGI_32504 SEGI_11351 SEGI_37740 SEGI_41510 SEGI_22670 SEGI_09602 SEGI_36693 SEGI_11364 SEGI_23374 SEGI_20680 SEGI_30157
SEGI_39032 SEGI_09138 SEGI_29138 SEGI_16712 SEGI_38379 SEGI_31913 SEGI_40068 SEGI_34272 SEGI_00059 SEGI_06271 SEGI_39735 SEGI_39374 SEGI_26716 SEGI_18297 SEGI_29196 SEGI_07561 SEGI_32659 SEGI_19221 SEGI_05764 SEGI_10973 SEGI_27912 SEGI_12266 SEGI_19814 SEGI_34947 SEGI_28886
SEGI_15435 SEGI_38549 SEGI_25678 SEGI_21453 SEGI_31179 SEGI_13881 SEGI_24077 SEGI_14037 SEGI_26680 SEGI_15749 SEGI_32463 SEGI_08812 SEGI_15108 SEGI_28388 SEGI_07648 SEGI_38620 SEGI_10590 SEGI_35031 SEGI_06217 SEGI_40214 SEGI_41164 SEGI_13601 SEGI_40995 SEGI_32556 SEGI_01608
SEGI_13233 SEGI_31032 SEGI_37709 SEGI_05399 SEGI_35923 SEGI_27196 SEGI_10691 SEGI_34519 SEGI_12536 SEGI_14500 SEGI_26081 SEGI_39800 SEGI_25046 SEGI_26890 SEGI_36205 SEGI_37445 SEGI_02648 SEGI_33966 SEGI_12733 SEGI_36118 SEGI_21297 SEGI_35766 SEGI_40141 SEGI_39785 SEGI_37108
SEGI_34997 SEGI_24481 SEGI_22635 SEGI_11263 SEGI_31500 SEGI_27013 SEGI_22320 SEGI_27623 SEGI_01397 SEGI_24500 SEGI_33305 SEGI_04036 SEGI_07098 SEGI_17830 SEGI_36088 SEGI_16605 SEGI_04485 SEGI_26861 SEGI_25523 SEGI_08982 SEGI_21372 SEGI_04771 SEGI_38683 SEGI_15652 SEGI_09240
SEGI_23100 SEGI_14485 SEGI_16467 SEGI_21837 SEGI_37691 SEGI_40746 SEGI_03184 SEGI_38001 SEGI_07206 SEGI_28535 SEGI_23705 SEGI_20167 SEGI_25159 SEGI_28057 SEGI_07480 SEGI_34952 SEGI_06296 SEGI_31112 SEGI_04303 SEGI_18460 SEGI_32515 SEGI_11242 SEGI_17387 SEGI_25511 SEGI_37577
SEGI_02906 SEGI_13845 SEGI_19294 SEGI_05713 SEGI_30747 SEGI_29687 SEGI_15748 SEGI_09573 SEGI_33670 SEGI_28496 SEGI_11773 SEGI_08116 SEGI_38113 SEGI_09250 SEGI_28320 SEGI_28641 SEGI_30088 SEGI_33423 SEGI_04211 SEGI_25953 SEGI_02468 SEGI_02129 SEGI_26750 SEGI_12767 SEGI_08583
SEGI_40920 SEGI_29061 SEGI_14160 SEGI_19452 SEGI_41443 SEGI_11316 SEGI_38216 SEGI_19724 SEGI_38402 SEGI_06853 SEGI_12785 SEGI_02706 SEGI_04755 SEGI_13493 SEGI_03011 SEGI_09933 SEGI_06530 SEGI_10225 SEGI_11785 SEGI_06866 SEGI_28306 SEGI_03921 SEGI_38657 SEGI_06246 SEGI_39058
SEGI_24423 SEGI_32789 SEGI_03835 SEGI_39910 SEGI_03092 SEGI_26064 SEGI_23955 SEGI_07697 SEGI_11859

Deconjugation (56):
SEGI_00366, SEGI_01663, SEGI_03435, SEGI_03706, SEGI_06521, SEGI_07936, SEGI_08374, SEGI_08619, SEGI_08688, SEGI_08854, SEGI_09552, SEGI_11689, SEGI_11797, SEGI_11917, SEGI_12549, SEGI_13679, SEGI_14312, SEGI_15431, SEGI_17191, SEGI_17982, SEGI_18100, SEGI_18567, SEGI_19895, SEGI_20110, SEGI_20117,
SEGI_20474, SEGI_22619, SEGI_22647, SEGI_23287, SEGI_23686, SEGI_23809, SEGI_25405, SEGI_26946, SEGI_27147, SEGI_27665, SEGI_27944, SEGI_28639, SEGI_28826, SEGI_29448, SEGI_31940, SEGI_32126, SEGI_32273, SEGI_32304, SEGI_33472, SEGI_33516, SEGI_33648, SEGI_35242, SEGI_36445, SEGI_36998, SEGI_37293,
SEGI_37885, SEGI_37910, SEGI_37935, SEGI_39146, SEGI_39191, SEGI_41136

Membrane-associated degradation (32):
SEGI_13711, SEGI_10026, SEGI_38105, SEGI_12924, SEGI_00472, SEGI_13679, SEGI_13419, SEGI_03905, SEGI_26682, SEGI_36886, SEGI_36543, SEGI_15145, SEGI_37709, SEGI_09049, SEGI_21098, SEGI_17604, SEGI_12584, SEGI_02788, SEGI_38141, SEGI_23735, SEGI_07035, SEGI_39744, SEGI_20763, SEGI_20551, SEGI_02468,
SEGI_27412, SEGI_13149, SEGI_16571, SEGI_02987, SEGI_39741, SEGI_18353, SEGI_15748

26S (43):
SEGI_00905, SEGI_01710, SEGI_02006, SEGI_02834, SEGI_02962, SEGI_03705, SEGI_05988, SEGI_07041, SEGI_07914, SEGI_08414, SEGI_09246, SEGI_10222, SEGI_11838, SEGI_11970, SEGI_12090, SEGI_14233, SEGI_14724, SEGI_15110, SEGI_15446, SEGI_16470, SEGI_16733, SEGI_17127, SEGI_19131, SEGI_19304, SEGI_21425,
SEGI_23544, SEGI_23551, SEGI_24359, SEGI_24504, SEGI_25283, SEGI_26597, SEGI_27476, SEGI_27566, SEGI_30197, SEGI_30696, SEGI_31389, SEGI_32179, SEGI_35431, SEGI_36081, SEGI_36301, SEGI_40834, SEGI_41158, SEGI_41616

MapMan bin: Protein homeostasis > ubiquitin-proteasome system
Identifier: 19.2
Parent bin: Protein homeostasis
Child terms with annotated genes: Protein homeostasis > ubiquitin-proteasome system > N-degron pathways (40); Protein homeostasis > ubiquitin-proteasome system > ubiquitin-fold protein conjugation (334); Protein homeostasis > ubiquitin-proteasome system > ubiquitin-fold protein deconjugation (56); Protein homeostasis > ubiquitin-proteasome system > membrane-associated protein degradation (32); Protein homeostasis > ubiquitin-proteasome system > 26S proteasome (43)
